Organism: Corchorus olitorius

Inferred computationally, by protein orthology, from the curated rice pathway; names of forms and residue numbers follow that pathway's proteins.

Steps (the source gives no order):

Step 1: trans-zeatin+UDP-D-glucose->trans-zeatin-9-N-glucoside+UDP
Equation: trans-zeatin + UDP-Glc -> trans-zeatin-9-N-glucoside + UDP
Location: cytosol
Where:
  UDP-Glc = UDP-alpha-D-glucose(2-)
  trans-zeatin-9-N-glucoside = 9-(alpha-D-glucosyl)-trans-zeatin

Step 2: dihydrozeatin+UDP-D-glucose->dihydrozeatin-9-N-glucoside+UDP
Equation: dihydrozeatin + UDP-Glc -> dihydrozeatin-9-N-glucoside + UDP
Location: cytosol
Where:
  dihydrozeatin-9-N-glucoside = 9-(alpha-D-glucosyl)dihydrozeatin

Step 3: isopentenyladenine+UDP-D-glucose->isopentenyladenine-9-N-glucoside+UDP
Equation: isopentenyladenine + UDP-Glc -> isopentenyladenine-9-N-glucoside + UDP
Location: cytosol
Catalysed by: Homologues of UDP-glucoronosyl and UDP-glucosyl transferase domain containing protein (LOC_OS07G13660.1), hexosyltransferase activity (EC 2.4.1)
Where:
  isopentenyladenine = N(6)-dimethylallyladenine
  isopentenyladenine-9-N-glucoside = 9-(alpha-D-glucosyl)-N(6)-isopentenyladenine
  Homologues of UDP-glucoronosyl and UDP-glucosyl transferase domain containing protein (LOC_OS07G13660.1) = any of A0A1R3I1D3, A0A1R3HZJ3

Step 4: benzyladenine+UDP-D-glucose->benzyladenine-9-N-glucoside+UDP
Equation: benzyladenine + UDP-Glc -> benzyladenine-9-N-glucoside + UDP
Location: cytosol
Where:
  benzyladenine = N-benzyladenine
  benzyladenine-9-N-glucoside = N-benzyl-9-(alpha-D-glucosyl)adenine

Step 5: kinetin+UDP-D-glucose->kinetin-9-N-glucoside+UDP
Equation: kinetin + UDP-Glc -> kinetin-9-N-glucoside + UDP
Location: cytosol
Where:
  kinetin-9-N-glucoside = 9-(alpha-D-glucosyl)kinetin

Step 6: cis-zeatin+UDP-D-glucose->cis-zeatin-9-N-glucoside+UDP
Equation: cis-zeatin + UDP-Glc -> cis-zeatin-9-N-glucoside + UDP
Location: cytosol
Where:
  cis-zeatin-9-N-glucoside = 9-(alpha-D-glucosyl)-cis-zeatin

Genes (2): A0A1R3HZJ3, A0A1R3I1D3

Name of the pathway: Cytokinins 9-N-glucoside biosynthesis
Plant Reactome R-COL-1119375; GO: cytokinin biosynthetic process (GO:0009691)

Parent pathway: Hormone signaling, transport, and metabolism